MapMan bin: major CHO metabolism > degradation > starch
Species: Physcomitrium patens
Database: MapMan bin assignment (MapMan 3, cosmoss V1.6)
Identifier: 2.2.2
Parent bin: major CHO metabolism > degradation
Child terms with annotated genes: major CHO metabolism > degradation > starch > starch cleavage (34); major CHO metabolism > degradation > starch > starch phosphorylase (5); major CHO metabolism > degradation > starch > glucan water dikinase (8); major CHO metabolism > degradation > starch > D enzyme (5); major CHO metabolism > degradation > starch > transporter (17)

Genes assigned to this bin (2):
- Pp1s144_24V6.1
- Pp1s14_180V6.1

Further genes annotated to more specific terms (69):
Pp1s100_191V6.1, Pp1s106_57V6.1, Pp1s10_130V6.1, Pp1s117_77V6.1, Pp1s121_168V6.1, Pp1s121_168V6.2, Pp1s129_118V6.1, Pp1s129_118V6.2, Pp1s129_118V6.3, Pp1s129_118V6.4, Pp1s13_335V6.1, Pp1s13_446V6.1, Pp1s140_141V6.1, Pp1s148_45V6.1, Pp1s14_134V6.1, Pp1s153_193V6.1, Pp1s153_193V6.2, Pp1s153_193V6.3, Pp1s153_193V6.4, Pp1s153_193V6.5, Pp1s16_320V6.1, Pp1s180_124V6.1, Pp1s18_72V6.1, Pp1s195_41V6.1, Pp1s20_262V6.1,
Pp1s223_59V6.1, Pp1s223_59V6.2, Pp1s233_4V6.1, Pp1s23_21V6.1, Pp1s242_48V6.1, Pp1s253_27V6.1, Pp1s268_82V6.1, Pp1s268_86V6.1, Pp1s28_178V6.1, Pp1s303_50V6.1, Pp1s303_50V6.2, Pp1s30_182V6.1, Pp1s317_42V6.1, Pp1s33_106V6.1, Pp1s342_20V6.1, Pp1s34_54V6.1, Pp1s379_16V6.1, Pp1s3_320V6.1, Pp1s41_235V6.1, Pp1s44_268V6.1, Pp1s450_17V6.1, Pp1s450_22V6.1, Pp1s526_11V6.1, Pp1s526_11V6.2, Pp1s53_212V6.1,
Pp1s5_330V6.1, Pp1s60_162V6.1, Pp1s65_119V6.1, Pp1s74_185V6.1, Pp1s7_147V6.1, Pp1s7_147V6.2, Pp1s7_147V6.3, Pp1s7_47V6.1, Pp1s80_179V6.1, Pp1s80_179V6.2, Pp1s80_179V6.3, Pp1s80_179V6.4, Pp1s80_179V6.5, Pp1s86_213V6.1, Pp1s8_109V6.1, Pp1s8_30V6.1, Pp1s8_70V6.1, Pp1s98_43V6.1, Pp1s98_43V6.2
